Aminoacyl-tRNA biosynthesis - Hyla sarda (Sardinian treefrog)
KEGG pathway hsq00970
Organism: Hyla sarda (Sardinian treefrog) (Eukaryotes > Animals > Amphibians > Anura)
Derived from the reference map by orthology, which does not show that the pathway is active here.
Only part of this genome's gene assignments is listed here.
Class: Genetic Information Processing > Translation

## Reactions
- L-Tyrosine => L-Tyrosyl-tRNA(Tyr). ATP + L-Tyrosine + tRNA(Tyr) <=> AMP + Diphosphate + L-Tyrosyl-tRNA(Tyr) (R02918, EC 6.1.1.1). Catalysed by tyrosyl-tRNA synthetase: YARS2 (130267507), YARS1 (130355836).
- L-Arginine => L-Arginyl-tRNA(Arg). ATP + L-Arginine + tRNA(Arg) <=> AMP + Diphosphate + L-Arginyl-tRNA(Arg) (R03646, EC 6.1.1.19). Catalysed by arginyl-tRNA synthetase: RARS1 (130267158).
- L-Asparagine => L-Asparaginyl-tRNA(Asn). ATP + L-Asparagine + tRNA(Asn) <=> AMP + Diphosphate + L-Asparaginyl-tRNA(Asn) (R03648, EC 6.1.1.22). Catalysed by asparaginyl-tRNA synthetase: NARS1 (130294608).
- L-Asparaginyl-tRNA(Asn) => L-Aspartyl-tRNA(Asn). L-Asparaginyl-tRNA(Asn) + L-Glutamate + Orthophosphate + ADP <=> L-Aspartyl-tRNA(Asn) + L-Glutamine + ATP + H2O (R04212, EC 6.3.5.6). Catalysed by aspartyl-tRNA(Asn)/glutamyl-tRNA(Gln) amidotransferase subunit B: GATB (130358881).
- L-Glutamine => Glutaminyl-tRNA. ATP + L-Glutamine + tRNA(Gln) <=> AMP + Diphosphate + Glutaminyl-tRNA (R03652, EC 6.1.1.18). Catalysed by glutaminyl-tRNA synthetase: QARS1 (130276005).
- Glutaminyl-tRNA => L-Glutamyl-tRNA(Gln). Glutaminyl-tRNA + L-Glutamate + Orthophosphate + ADP <=> L-Glutamyl-tRNA(Gln) + L-Glutamine + ATP + H2O (R03905, EC 6.3.5.7). Catalysed by aspartyl-tRNA(Asn)/glutamyl-tRNA(Gln) amidotransferase subunit B: GATB.
- Glycine => Glycyl-tRNA(Gly). ATP + Glycine + tRNA(Gly) <=> AMP + Diphosphate + Glycyl-tRNA(Gly) (R03654, EC 6.1.1.14). Catalysed by glycyl-tRNA synthetase: GARS1 (130272886).
- L-Histidine => L-Histidyl-tRNA(His). ATP + L-Histidine + tRNA(His) <=> AMP + Diphosphate + L-Histidyl-tRNA(His) (R03655, EC 6.1.1.21). Catalysed by histidyl-tRNA synthetase: HARS1 (130267271).
- L-Isoleucine => L-Isoleucyl-tRNA(Ile). ATP + L-Isoleucine + tRNA(Ile) <=> AMP + Diphosphate + L-Isoleucyl-tRNA(Ile) (R03656, EC 6.1.1.5). Catalysed by isoleucyl-tRNA synthetase: IARS1 (130276231).
- L-Leucine => L-Leucyl-tRNA. ATP + L-Leucine + tRNA(Leu) <=> AMP + Diphosphate + L-Leucyl-tRNA (R03657, EC 6.1.1.4). Catalysed by leucyl-tRNA synthetase: LARS1 (130369526).
- L-Lysine => L-Lysyl-tRNA. ATP + L-Lysine + tRNA(Lys) <=> AMP + Diphosphate + L-Lysyl-tRNA (R03658, EC 6.1.1.6). Catalysed by lysyl-tRNA synthetase, class II: KARS1 (130276456).
- L-Phenylalanine => L-Phenylalanyl-tRNA(Phe). ATP + L-Phenylalanine + tRNA(Phe) <=> AMP + Diphosphate + L-Phenylalanyl-tRNA(Phe) (R03660, EC 6.1.1.20). Catalysed by phenylalanyl-tRNA synthetase alpha chain: FARSA (130367747); phenylalanyl-tRNA synthetase beta chain: FARSB (130361657).
- L-Serine => L-Seryl-tRNA(Ser). ATP + L-Serine + tRNA(Ser) <=> AMP + Diphosphate + L-Seryl-tRNA(Ser) (R03662, EC 6.1.1.11). Catalysed by seryl-tRNA synthetase: SARS1 (130356341).
- L-Threonine => L-Threonyl-tRNA(Thr). ATP + L-Threonine + tRNA(Thr) <=> AMP + Diphosphate + L-Threonyl-tRNA(Thr) (R03663, EC 6.1.1.3). Catalysed by threonyl-tRNA synthetase: TARS1 (130295077).
- L-Tryptophan => L-Tryptophanyl-tRNA(Trp). ATP + L-Tryptophan + tRNA(Trp) <=> AMP + Diphosphate + L-Tryptophanyl-tRNA(Trp) (R03664, EC 6.1.1.2). Catalysed by tryptophanyl-tRNA synthetase: WARS1 (130295026).
- L-Valine => L-Valyl-tRNA(Val). ATP + L-Valine + tRNA(Val) <=> AMP + Diphosphate + L-Valyl-tRNA(Val) (R03665, EC 6.1.1.9). Catalysed by valyl-tRNA synthetase: VARS1 (130291107).
- L-Aspartate => L-Aspartyl-tRNA(Asp). tRNA(Asp) + L-Aspartate + ATP <=> L-Aspartyl-tRNA(Asp) + Diphosphate + AMP (R05577, EC 6.1.1.12). Catalysed by aspartyl-tRNA synthetase: DARS1 (130283812).
- L-Serine => L-Seryl-tRNA(Sec). ATP + L-Serine + tRNA(Sec) <=> AMP + Diphosphate + L-Seryl-tRNA(Sec) (R08218, EC 6.1.1.11). Catalysed by seryl-tRNA synthetase: SARS1.
- O-Phosphoseryl-tRNA(Sec) => L-Selenocysteinyl-tRNA(Sec). O-Phosphoseryl-tRNA(Sec) + Selenophosphoric acid + H2O <=> L-Selenocysteinyl-tRNA(Sec) + 2 Orthophosphate (R08224, EC 2.9.1.2). Catalysed by O-phospho-L-seryl-tRNASec:L-selenocysteinyl-tRNA synthase: SEPSECS (130355568).
